Glycerophospholipid metabolism in Radiobacillus deserti

Class: Membrane lipid metabolism. Proteins placed by automatic annotation (unreviewed entries).

Member: glycerol-3-phosphate dehydrogenase [NAD(P)(+)] (EC 1.1.1.94); glycerol-3-phosphate dehydrogenase (NAD(+)) (EC 1.1.1.8). Genes: gpsA (FN924_09905, A0A516KGF3)
  sn-glycerol 3-phosphate + NAD(+) = dihydroxyacetone phosphate + NADH + H(+) [RHEA:11092]
  sn-glycerol 3-phosphate + NADP(+) = dihydroxyacetone phosphate + NADPH + H(+) [RHEA:11096]
Member: heptaprenylglyceryl phosphate synthase (EC 2.5.1.n9). Genes: pcrB (FN924_02965, A0A516KD14)
  sn-glycerol 1-phosphate + all-trans-heptaprenyl diphosphate = 3-heptaprenyl-sn-glycero-1-phosphate + diphosphate [RHEA:33495]
